A KEGG organism pathway
Organism: Ureaplasma urealyticum (Prokaryotes > Bacteria > Mycoplasmatota > Ureaplasma)
Derived from the reference map by orthology, which does not show that the pathway is active here.

Genes:
* UUR10_0460: DNA polymerase III subunit alpha [K02337; EC 2.7.7.7]
* polC (UUR10_0420): DNA polymerase III, alpha subunit, Gram-positive type [K03763; EC 2.7.7.7]
* UUR10_0099: DNA polymerase III subunits gamma and tau [K02343; EC 2.7.7.7]
* UUR10_0019: DNA polymerase III delta subunit [K02341; EC 2.7.7.7]
* UUR10_0335: DNA polymerase III, delta subunit superfamily [K02340; EC 2.7.7.7]
* dnaN (UUR10_0085): DNA polymerase III, beta subunit [K02338; EC 2.7.7.7]
* UUR10_0641: replicative DNA helicase [K02314; EC 5.6.2.3]
* UUR10_0565: DNA primase [K02316; EC 2.7.7.101]
* ssb (UUR10_0644): single-strand binding protein [K03111]
* rnhC (UUR10_0440): ribonuclease HIII [K03471; EC 3.1.26.4]
* ligA (UUR10_0136): DNA ligase, NAD-dependent [K01972; EC 6.5.1.2]

This pathway is DNA replication - Ureaplasma urealyticum.
KEGG pathway uue03030
Class: Genetic Information Processing > Replication and repair

A complex network of interacting proteins and enzymes is required for DNA replication. Generally, DNA replication follows a multistep enzymatic pathway. At the DNA replication fork, a DNA helicase (DnaB or MCM complex) precedes the DNA synthetic machinery and unwinds the duplex parental DNA in cooperation with the SSB or RPA. On the leading strand, replication occurs continuously in a 5 to 3 direction, whereas on the lagging strand, DNA replication occurs discontinuously by synthesis and joining of short Okazaki fragments. In prokaryotes, the leading strand replication apparatus consists of a DNA polymerase (pol III core), a sliding clamp (beta), and a clamp loader (gamma delta complex). The DNA primase (DnaG) is needed to form RNA primers. Normally, during replication of the lagging-strand DNA template, an RNA primer is removed either by an RNase H or by the 5 to 3 exonuclease activity of DNA pol I, and the DNA ligase joins the Okazaki fragments. In eukaryotes, three DNA polymerases (alpha, delta, and epsilon) have been identified. DNA primase forms a permanent complex with DNA polymerase alpha. PCNA and RFC function as a clamp and a clamp loader. FEN 1 and RNase H1 remove the RNA from the Okazaki fragments and DNA ligase I joins the DNA.
